One subsystem of Gut microbiome atlas model msp_0773, a genome-scale metabolic model of unclassified Clostridiales Family XIII. Incertae Sedis (metagenomic species pangenome msp_0773): 10 reactions.
The model file names no subsystems; reactions are grouped by the subsystem or pathway that their identifiers have in BiGG, VMH, KEGG or MetaCyc, so a group may be only a fragment of its pathway.

- H2O + Glycerophosphocholine → Glycerol-3-phosphate + Choline in the cytosol. sn-Glycero-3-phosphocholine glycerophosphohydrolase (EC 3.1.4.2, 3.1.4.46), no gene assigned.
- FAD + Glycerol-3-phosphate ⇌ Glycerone-phosphate + FADH2 in the cytosol. sn-Glycerol-3-phosphate:(acceptor) 2-oxidoreductase (EC 1.1.99.5), no gene assigned.
- NADH + H+ + Glycerone-phosphate → NAD + Glycerol-3-phosphate in the cytosol. sn-Glycerol-3-phosphate:NAD+ 2-oxidoreductase (EC 1.1.1.8, 1.1.1.94, 1.1.1.261), no gene assigned.
- Glycerol-3-phosphate + CDP-diacylglycerol → CMP + Phosphatidylglycerophosphate in the cytosol. CDPdiacylglycerol:sn-glycerol-3-phosphate 3-phosphatidyltransferase (EC 2.7.8.5), no gene assigned.
- NADPH + H+ + Glycerone-phosphate → NADP + Glycerol-3-phosphate in the cytosol. sn-Glycerol-3-phosphate:NADP+ 2-oxidoreductase (EC 1.1.1.261, 1.1.1.94), no gene assigned.
- H2O + Glycerophosphoethanolamine → Glycerol-3-phosphate + Aminoethanol in the cytosol. sn-Glycero-3-phosphoethanolamine glycerophosphohydrolase (EC 3.1.4.2, 3.1.4.46), no gene assigned.
- CTP + 1,2-diacyl-sn-glycerol 3-phosphate ⇌ PPi + CDP-diacylglycerol in the cytosol. CTP:phosphatidate cytidyltransferase (EC 2.7.7.41), no gene assigned.
- CDP-diacylglycerol + Phosphatidylglycerol → CMP + Cardiolipin in the cytosol. rxn06081 (EC 2.7.8.-), no gene assigned.
- 2 Phosphatidylglycerol ⇌ Glycerol + Cardiolipin in the cytosol. cardiolipin synthase (EC 2.7.8.-), no gene assigned.
- H+ + ps_BS → CO2 + Phosphatidylethanolamine in the cytosol. Phsophatidyl-L-serine carboxy-lyase (EC 4.1.1.65), no gene assigned.

Subsystem: Glycerophospholipid metabolism